# Propanoate metabolism - Nostoc edaphicum
KEGG pathway ned00640
Organism: Nostoc edaphicum (Prokaryotes > Bacteria > Cyanobacteriota > Nostoc)
The steps and any description are KEGG's general ones. This genome's genes are matched to them by orthology.
Class: Metabolism > Carbohydrate metabolism

## Reactions
Oxaloacetate + Propanoyl-CoA <=> 2-Methylcitrate. 2-Methylcitrate + CoA <=> Propanoyl-CoA + Oxaloacetate + H2O (R00931, EC 2.3.3.5). Catalysed by 2-methylcitrate synthase: HUN01_26200.
(Z)-But-2-ene-1,2,3-tricarboxylate <=> (2S,3R)-3-Hydroxybutane-1,2,3-tricarboxylate. (2S,3R)-3-Hydroxybutane-1,2,3-tricarboxylate <=> (Z)-But-2-ene-1,2,3-tricarboxylate + H2O (R04425, EC 4.2.1.99). Catalysed by aconitate hydratase 2 / 2-methylisocitrate dehydratase: acnB (HUN01_10925).
Propanoyl-CoA <=> Propionyladenylate. Propionyladenylate + CoA <=> AMP + Propanoyl-CoA (R00926, EC 6.2.1.1). Catalysed by acetyl-CoA synthetase: acs (HUN01_31435).
Propionyladenylate <=> Propanoate. ATP + Propanoate <=> Diphosphate + Propionyladenylate (R01354, EC 6.2.1.1). Catalysed by acetyl-CoA synthetase: acs.
Enzyme N6-(dihydrolipoyl)lysine => Enzyme N6-(lipoyl)lysine. Enzyme N6-(dihydrolipoyl)lysine + NAD+ <=> Enzyme N6-(lipoyl)lysine + NADH + H+ (R07618, EC 1.8.1.4). Catalysed by dihydrolipoyl dehydrogenase: lpdA (HUN01_24630).
Propanoate <=> Propanoyl phosphate. ATP + Propanoate <=> ADP + Propanoyl phosphate (R01353, EC 2.7.2.1). Catalysed by acetate kinase: HUN01_08250.
beta-Alanine <=> 3-Oxopropanoate. beta-Alanine + 2-Oxoglutarate <=> 3-Oxopropanoate + L-Glutamate (R00908, EC 2.6.1.19). Catalysed by 4-aminobutyrate aminotransferase: HUN01_33940.
Acetyl-CoA => Malonyl-CoA. ATP + Acetyl-CoA + HCO3- <=> ADP + Orthophosphate + Malonyl-CoA (R00742, EC 6.4.1.2). Catalysed by acetyl-CoA carboxylase, biotin carboxylase subunit: accC (HUN01_17985); acetyl-CoA carboxylase carboxyl transferase subunit alpha: HUN01_28125; acetyl-CoA carboxylase carboxyl transferase subunit beta: HUN01_16490; acetyl-CoA carboxylase biotin carboxyl carrier protein: accB (HUN01_22685).
Succinate <=> Succinyl-CoA. ATP + Succinate + CoA <=> ADP + Orthophosphate + Succinyl-CoA (R00405, EC 6.2.1.5). Catalysed by succinyl-CoA synthetase alpha subunit: HUN01_29430; succinyl-CoA synthetase beta subunit: HUN01_29435.
2-Hydroxybutanoic acid <=> 2-Oxobutanoate. 2-Hydroxybutanoic acid + NAD+ <=> 2-Oxobutanoate + NADH + H+ (R01000, EC 1.1.1.27). Catalysed by L-lactate dehydrogenase: HUN01_21615.

## Compounds on the reference map, across all species
Acetyl-CoA; Succinate; Thiamin diphosphate; Malonyl-CoA; Succinyl-CoA; beta-Alanine; Propanoyl-CoA; 2-Oxobutanoate; Glycerone phosphate; Propanoate; (S)-Lactate; 3-Oxopropanoate; (S)-Lactaldehyde; Propanal; Acrylic acid; Methylglyoxal; Propane-1,2-diol; (S)-Methylmalonyl-CoA; Propynoate; Lactoyl-CoA; Propenoyl-CoA; 3-Hydroxypropanoate; (R)-Methylmalonyl-CoA; Methylmalonate; 2-Methylcitrate; beta-Alanyl-CoA; Propanoyl phosphate; (Z)-But-2-ene-1,2,3-tricarboxylate; (2S,3R)-3-Hydroxybutane-1,2,3-tricarboxylate; Hydroxyacetone; 3-Hydroxypropionyl-CoA; Propane-1-ol; Propionyladenylate; 2-Hydroxybutanoic acid; 3-Oxopropionyl-CoA; (S)-Methylmalonate semialdehyde; Enzyme N6-(lipoyl)lysine; Enzyme N6-(dihydrolipoyl)lysine; 2-(alpha-Hydroxypropyl)thiamine diphosphate; Enzyme N6-(S-propyldihydrolipoyl)lysine; 2-Methyl-trans-aconitate

## Related pathways
Glycolysis / Gluconeogenesis; Citrate cycle (TCA cycle); Glycine, serine and threonine metabolism; Cysteine and methionine metabolism; Valine, leucine and isoleucine degradation; beta-Alanine metabolism; Pyruvate metabolism; C5-Branched dibasic acid metabolism; Pantothenate and CoA biosynthesis
